3,4-dihydroxybenzoate biosynthesis in Streptomyces bathyalis

Class: Aromatic compound metabolism. Proteins placed by automatic annotation (unreviewed entries).

Sub-pathway: 3,4-dihydroxybenzoate from 3-dehydroquinate
Step 2 of 2: 3-dehydroshikimate dehydratase (EC 4.2.1.118). Genes: G4Z16_18475 (A0A7T1T802)
  3-dehydroshikimate = 3,4-dihydroxybenzoate + H2O [RHEA:24848]
